Isoprenoid biosynthesis in Desulfofustis limnaeus PPLL

Genome GCF_023169885.1 (Thermodesulfobacteriota); 9 of 18 orthologous groups present.

- GlpA, Glycerol-3-phosphate dehydrogenase (COG0578; EC 1.1.5.3): DPPLL_RS18390 (WP_284152635.1, 562 aa)
- GpsA, Glycerol-3-phosphate dehydrogenase (COG0240; EC 1.1.1.94): DPPLL_RS17185 (WP_284152415.1, 347 aa)
- Dxr, 1-deoxy-D-xylulose 5-phosphate reductoisomerase (COG0743; EC 1.1.1.267): DPPLL_RS02665 (WP_284153261.1, 387 aa)
- IspA, Geranylgeranyl pyrophosphate synthase (COG0142; EC 2.5.1.10): DPPLL_RS01175 (WP_284153001.1, 325 aa), DPPLL_RS09435 (WP_284154542.1, 301 aa)
- IspD, 2-C-methyl-D-erythritol 4-phosphate cytidylyltransferase (COG1211; EC 2.7.7.60): DPPLL_RS18000 (WP_284152561.1, 394 aa)
- IspE, 4-diphosphocytidyl-2-C-methyl-D-erythritol 2-phosphate synthase (COG1947; EC 2.7.1.148): DPPLL_RS09535 (WP_284154559.1, 288 aa)
- IspF, 2-C-methyl-D-erythritol 2,4-cyclodiphosphate synthase (COG0245; EC 4.6.1.12): DPPLL_RS18000 (WP_284152561.1, 394 aa)
- IspG, 4-hydroxy-3-methylbut-2-enyl diphosphate synthase IspG/GcpE (COG0821; EC 1.17.7.1;EC 1.17.7.3): DPPLL_RS02680 (WP_284153264.1, 359 aa)
- IspH, 4-Hydroxy-3-methylbut-2-enyl diphosphate reductase IspH (COG0761; EC 1.17.7.4): DPPLL_RS07770 (WP_284154229.1, 312 aa)
Not found in this genome: DAK1 (COG2376), GldA (COG0371), PksG (COG3425), HMG1 (COG1257), ERG12 (COG1577), ERG8 (COG3890), MVD1 (COG3407), Idi (COG1443), LldD (COG1304)
